Glutathione metabolism in Lachancea fermentati

Class: Sulfur metabolism. Proteins placed by automatic annotation (unreviewed entries).

Member: glutathione gamma-glutamate hydrolase (EC 3.4.19.13); gamma-glutamyltransferase (EC 2.3.2.2). Genes: LAFE_0C07624G (A0A1G4M9Q0)
  an S-substituted glutathione + H2O = an S-substituted L-cysteinylglycine + L-glutamate [RHEA:59468]
  glutathione + H2O = L-cysteinylglycine + L-glutamate [RHEA:28807]
  an N-terminal (5-L-glutamyl)-[peptide] + an alpha-amino acid = 5-L-glutamyl amino acid + an N-terminal L-alpha-aminoacyl-[peptide] [RHEA:23904]
